Hopanoid biosynthesis in Rhodomicrobium udaipurense

Class: Secondary metabolite biosynthesis. Proteins placed by automatic annotation (unreviewed entries).

Other members. Genes: shc (JDN41_14535, A0A8I1GH59)
